# Loxl2
Organism: Mus musculus (translated from human by orthology)
Modification: phosphorylation
Evidence: text mining, prediction, high-throughput screens or automatic expansion of pathway diagrams; not curated as such by hand; the effect may be indirect
Protein name: Lysyl oxidase homolog 2

Proteins and sites reported downstream:
1. Rps6: Ser6 [REACH; PMID 34307505]